# Cell cycle organisation > DNA replication > telomere replication > telomerase ribonucleoprotein complex > associated component POT

Organism: Oryza alta
Source: MapMan bin assignment (PLAZA 5.0)

Genes assigned to this bin (3):
- GWHGAZTO030014
- GWHGAZTO030015
- GWHGAZTO079697

Identifier: 13.2.5.1.2
Parent bin: Cell cycle organisation > DNA replication > telomere replication > telomerase ribonucleoprotein complex
